Organism: Musa acuminata

Inferred computationally, by protein orthology, from the curated rice pathway; names of forms and residue numbers follow that pathway's proteins.

Steps (the source gives no order; links and order are inferred where one step's product is used by another):

Step 1: expression of CBF1 homolog
Outputs: Homologues of DREB1C
Compartment: nucleoplasm
Where:
  Homologues of DREB1C = any of Ma07_g06000, Ma04_g26300, Ma00_g01950
Next: step 3

Step 2: expression of LOS2 homolog
Outputs: Homologues of LOS2 homolog
Compartment: nucleoplasm
Where:
  Homologues of LOS2 homolog = any of LOS2 homolog (Ma05_g21200), LOS2 homolog (Ma11_g20920)
Next: step 3

Step 3: expression of ZAT10 homolog
Outputs: Homologues of ZAT10 homolog
Compartment: nucleoplasm
Negative regulators: Homologues of DREB1C | Homologues of LOS2 homolog
Where:
  Homologues of ZAT10 homolog = any of Ma09_g27170, Ma04_g34780, Ma02_g15270

Step 4: expression of CTB1
Outputs: Homologues of CTB1
Compartment: nucleoplasm
Where:
  Homologues of CTB1 = any of Ma11_g12970, Ma03_g24600, Ma09_g31040

Step 5: expression of FR6
Outputs: Homologues of FR6
Compartment: nucleoplasm
Where:
  Homologues of FR6 = any of Ma08_g11040, Ma02_g20360

Members (13): Ma00_g01950, Ma02_g15270, Ma02_g20360, Ma03_g24600, Ma04_g26300, Ma04_g34780, Ma05_g21200, Ma07_g06000, Ma08_g11040, Ma09_g27170, Ma09_g31040, Ma11_g12970, Ma11_g20920

Name of the pathway: Response to cold temperature
Plant Reactome R-MAC-8879007; GO: response to cold (GO:0009409)

Part of: Responses to stimuli: abiotic stimuli and stresses